# Carbohydrate metabolism > nucleotide sugar biosynthesis > UDP-L-arabinose biosynthesis > salvage biosynthesis > L-arabinose kinase

Organism: Pisum sativum
Source: MapMan bin assignment (PLAZA 5.0)

Genes assigned to this bin (6):
Psat0s2005g0040, Psat0s2005g0080, Psat0s2005g0120, Psat0s4805g0040, Psat0s4805g0160, Psat6g034400

Identifier: 3.13.7.2.1
Parent bin: Carbohydrate metabolism > nucleotide sugar biosynthesis > UDP-L-arabinose biosynthesis > salvage biosynthesis
